MapMan bin: Cell cycle organisation > DNA replication > preinitiation > chromatin stabilizing factor (TSK)
Species: Tarenaya hassleriana
Database: MapMan bin assignment (PLAZA 5.0)
Identifier: 13.2.1.7
Parent bin: Cell cycle organisation > DNA replication > preinitiation

Genes assigned to this bin (2):
- THA.LOC104820424
- THA.LOC104821859
